A KEGG organism pathway
Organism: Verticillium dahliae (Eukaryotes > Fungi > Ascomycetes > Sordariomycetes)
Genes are placed on KEGG's reference pathway by orthology. The organism may not use every step.

Reaction sequence 1 (genes listed for only part of it):
Step 1: 1-Phosphatidyl-D-myo-inositol => 1-Phosphatidyl-1D-myo-inositol 4-phosphate. ATP + 1-Phosphatidyl-D-myo-inositol <=> ADP + 1-Phosphatidyl-1D-myo-inositol 4-phosphate (R03361, EC 2.7.1.67). Catalysed by phosphatidylinositol 4-kinase A: VDAG_08800; phosphatidylinositol 4-kinase type 2: VDAG_08987; phosphatidylinositol 4-kinase B: VDAG_05877.
Step 2: 1-Phosphatidyl-1D-myo-inositol 4-phosphate => 1-Phosphatidyl-D-myo-inositol 4,5-bisphosphate. ATP + 1-Phosphatidyl-1D-myo-inositol 4-phosphate <=> ADP + 1-Phosphatidyl-D-myo-inositol 4,5-bisphosphate (R03469, EC 2.7.1.68). Catalysed by 1-phosphatidylinositol-4-phosphate 5-kinase: VDAG_09935.
Step 3: 1-Phosphatidyl-D-myo-inositol 4,5-bisphosphate => D-myo-Inositol 1,4,5-trisphosphate. 1-Phosphatidyl-D-myo-inositol 4,5-bisphosphate + H2O <=> D-myo-Inositol 1,4,5-trisphosphate + 1,2-Diacyl-sn-glycerol (R03435, EC 3.1.4.11). Catalysed by phosphatidylinositol phospholipase C, delta: VDAG_01893, VDAG_09501, VDAG_09958.
Step 4: D-myo-Inositol 1,4,5-trisphosphate => 1D-myo-Inositol 1,3,4,5-tetrakisphosphate. Reaction R03433. No gene is listed for this step.

Further reactions:
- 1D-myo-Inositol 3-phosphate => myo-Inositol. 1D-myo-Inositol 3-phosphate + H2O <=> myo-Inositol + Orthophosphate (R01187, EC 3.1.3.25). Catalysed by myo-inositol-1(or 4)-monophosphatase: VDAG_00571, VDAG_08172.
- 1D-myo-Inositol 1,3,4,6-tetrakisphosphate => 1D-myo-Inositol 1,3,4,5,6-pentakisphosphate. ATP + 1D-myo-Inositol 1,3,4,6-tetrakisphosphate <=> ADP + 1D-myo-Inositol 1,3,4,5,6-pentakisphosphate (R03478, EC 2.7.1.140). Catalysed by inositol-polyphosphate multikinase: VDAG_07986.
- 1D-myo-Inositol 1,3,4,5,6-pentakisphosphate => Phytic acid. Phytic acid + ADP <=> 1D-myo-Inositol 1,3,4,5,6-pentakisphosphate + ATP (R05202, EC 2.7.1.158). Catalysed by inositol-pentakisphosphate 2-kinase: VDAG_06578.
- 1-Phosphatidyl-D-myo-inositol => Inositol 1-phosphate. 1-Phosphatidyl-D-myo-inositol + H2O <=> Inositol 1-phosphate + 1,2-Diacyl-sn-glycerol (R03332, EC 3.1.4.11, 4.6.1.13). Catalysed by 1-phosphatidylinositol phosphodiesterase: VDAG_00614, VDAG_03270; phosphatidylinositol phospholipase C, delta: VDAG_01893, VDAG_09501, VDAG_09958.
- Inositol 1-phosphate => myo-Inositol. Inositol 1-phosphate + H2O <=> myo-Inositol + Orthophosphate (R01185, EC 3.1.3.25). Catalysed by myo-inositol-1(or 4)-monophosphatase: VDAG_00571, VDAG_08172.
- 3-Oxopropanoate => Acetyl-CoA. 3-Oxopropanoate + CoA + NAD+ <=> Acetyl-CoA + CO2 + NADH + H+ (R00705, EC 1.2.1.18, 1.2.1.27). Catalysed by malonate-semialdehyde dehydrogenase (acetylating) / methylmalonate-semialdehyde dehydrogenase: VDAG_04128.
- 3-Oxopropanoate => Acetyl-CoA. 3-Oxopropanoate + CoA + NADP+ <=> Acetyl-CoA + CO2 + NADPH + H+ (R00706, EC 1.2.1.18). Catalysed by malonate-semialdehyde dehydrogenase (acetylating) / methylmalonate-semialdehyde dehydrogenase: VDAG_04128.
- Glycerone phosphate => D-Glyceraldehyde 3-phosphate. D-Glyceraldehyde 3-phosphate <=> Glycerone phosphate (R01015, EC 5.3.1.1). Catalysed by triosephosphate isomerase (TIM): VDAG_05891, VDAG_09332.
- myo-Inositol => D-Glucuronate. myo-Inositol + Oxygen <=> D-Glucuronate + H2O (R01184, EC 1.13.99.1). Catalysed by inositol oxygenase: VDAG_08167.
- myo-Inositol => 1-Phosphatidyl-D-myo-inositol. CDP-diacylglycerol + myo-Inositol <=> CMP + 1-Phosphatidyl-D-myo-inositol (R01802, EC 2.7.8.11). Catalysed by CDP-diacylglycerol--inositol 3-phosphatidyltransferase: VDAG_07014.
- 1-Phosphatidyl-D-myo-inositol => 1-Phosphatidyl-1D-myo-inositol 3-phosphate. ATP + 1-Phosphatidyl-D-myo-inositol <=> ADP + 1-Phosphatidyl-1D-myo-inositol 3-phosphate (R03362, EC 2.7.1.137). Catalysed by phosphatidylinositol 3-kinase: VDAG_01875.
- 1-Phosphatidyl-D-myo-inositol 4,5-bisphosphate => 1-Phosphatidyl-1D-myo-inositol 4-phosphate. 1-Phosphatidyl-D-myo-inositol 4,5-bisphosphate + H2O <=> 1-Phosphatidyl-1D-myo-inositol 4-phosphate + Orthophosphate (R04404, EC 3.1.3.36). Catalysed by inositol polyphosphate 5-phosphatase INPP5B/F: VDAG_04745; synaptojanin: VDAG_03124.
- 1-Phosphatidyl-1D-myo-inositol 3-phosphate => 1-Phosphatidyl-1D-myo-inositol 3,5-bisphosphate. ATP + 1-Phosphatidyl-1D-myo-inositol 3-phosphate <=> ADP + 1-Phosphatidyl-1D-myo-inositol 3,5-bisphosphate (R05802, EC 2.7.1.150). Catalysed by 1-phosphatidylinositol-3-phosphate 5-kinase: VDAG_01095.
- 1-Phosphatidyl-1D-myo-inositol 3,5-bisphosphate => 1-Phosphatidyl-1D-myo-inositol 5-phosphate. 1-Phosphatidyl-1D-myo-inositol 3,5-bisphosphate + H2O <=> 1-Phosphatidyl-1D-myo-inositol 5-phosphate + Orthophosphate (R10928, EC 3.1.3.95). Catalysed by myotubularin-related protein 6/7/8: VDAG_06379.
- Phosphatidylinositol-3,4,5-trisphosphate => 1-Phosphatidyl-1D-myo-inositol 3,4-bisphosphate. Phosphatidylinositol-3,4,5-trisphosphate + H2O <=> 1-Phosphatidyl-1D-myo-inositol 3,4-bisphosphate + Orthophosphate (R09827, EC 3.1.3.36). Catalysed by inositol polyphosphate 5-phosphatase INPP5B/F: VDAG_04745; synaptojanin: VDAG_03124.
- 1-Phosphatidyl-1D-myo-inositol 3,5-bisphosphate => 1-Phosphatidyl-1D-myo-inositol 3-phosphate. 1-Phosphatidyl-1D-myo-inositol 3,5-bisphosphate + H2O <=> 1-Phosphatidyl-1D-myo-inositol 3-phosphate + Orthophosphate (R12124, EC 3.1.3.-). Catalysed by phosphatidylinositol 3,5-bisphosphate 5-phosphatase: VDAG_10419.
- 1-Phosphatidyl-1D-myo-inositol 4-phosphate => 1-Phosphatidyl-D-myo-inositol. 1-Phosphatidyl-1D-myo-inositol 4-phosphate + H2O <=> 1-Phosphatidyl-D-myo-inositol + Orthophosphate (R11680, EC 3.1.3.-). Catalysed by phosphatidylinositol 4-phosphatase: VDAG_06882.
- myo-Inositol 4-phosphate => myo-Inositol. myo-Inositol 4-phosphate + H2O <=> myo-Inositol + Orthophosphate (R01186, EC 3.1.3.25). Catalysed by myo-inositol-1(or 4)-monophosphatase: VDAG_00571, VDAG_08172.
- D-myo-Inositol 1,4,5-trisphosphate => 1D-myo-Inositol 1,4,5,6-tetrakisphosphate. ATP + D-myo-Inositol 1,4,5-trisphosphate <=> ADP + 1D-myo-Inositol 1,4,5,6-tetrakisphosphate (R05800, EC 2.7.1.151). Catalysed by inositol-polyphosphate multikinase: VDAG_07986.
- 1D-myo-Inositol 1,4,5,6-tetrakisphosphate => 1D-myo-Inositol 1,3,4,5,6-pentakisphosphate. ATP + 1D-myo-Inositol 1,4,5,6-tetrakisphosphate <=> ADP + 1D-myo-Inositol 1,3,4,5,6-pentakisphosphate (R05801, EC 2.7.1.151). Catalysed by inositol-polyphosphate multikinase: VDAG_07986.
- Phytic acid => D-myo-Inositol 1,2,4,5,6-pentakisphosphate. Phytic acid + H2O <=> D-myo-Inositol 1,2,4,5,6-pentakisphosphate + Orthophosphate (R03371, EC 3.1.3.8). Catalysed by 3-phytase: VDAG_10379.
- Phytic acid => 1-Diphosinositol pentakisphosphate. ATP + Phytic acid <=> ADP + 1-Diphosinositol pentakisphosphate (R05799, EC 2.7.4.24). Catalysed by inositol-hexakisphosphate/diphosphoinositol-pentakisphosphate 1-kinase: VDAG_10441.
- 1-Diphosinositol pentakisphosphate => 1D-myo-Inositol 1,5-bis(diphosphate) 2,3,4,6-tetrakisphosphate. ATP + 1-Diphosinositol pentakisphosphate <=> ADP + 1D-myo-Inositol 1,5-bis(diphosphate) 2,3,4,6-tetrakisphosphate (R10548, EC 2.7.4.21). Catalysed by inositol-hexakisphosphate 5-kinase: VDAG_07689.
- Phytic acid => 5-PP-InsP5. ATP + Phytic acid <=> ADP + 5-PP-InsP5 (R09087, EC 2.7.4.21). Catalysed by inositol-hexakisphosphate 5-kinase: VDAG_07689.
- 5-PP-InsP5 => 1D-myo-Inositol 1,5-bis(diphosphate) 2,3,4,6-tetrakisphosphate. ATP + 5-PP-InsP5 <=> ADP + 1D-myo-Inositol 1,5-bis(diphosphate) 2,3,4,6-tetrakisphosphate (R08964, EC 2.7.4.24). Catalysed by inositol-hexakisphosphate/diphosphoinositol-pentakisphosphate 1-kinase: VDAG_10441.
- D-Glucose 6-phosphate <=> 1D-myo-Inositol 3-phosphate (R07324, EC 5.5.1.4). Catalysed by myo-inositol-1-phosphate synthase: VDAG_00041.

Name of this pathway: Inositol phosphate metabolism - Verticillium dahliae
KEGG pathway vda00562
Class: Metabolism > Carbohydrate metabolism
